Organism: Homo sapiens
Evidence: text mining, prediction, high-throughput screens or automatic expansion of pathway diagrams; not curated as such by hand

Text-mined or predicted regulation:
PPARA (Peroxisome proliferator-activated receptor alpha) induces transcription of [this gene product] [ARACNe-GTEx, GEREDB, KEGG, DoRothEA confidence D; PMID 12189208]
Transcription factors without a cited paper, each regulates transcription of [this gene product]: CTCF, E2F1, FOXA1, GATA3, HNF4A, MITF, STAT1, TFAP2C [PAZAR, DoRothEA confidence D]; JUN, SMAD1, STAT3 [RegNetwork, TRED, DoRothEA confidence D]; SPI1 [JASPAR, PAZAR, DoRothEA confidence C]

Target: EHHADH
Identifier: Q08426
Protein name: Peroxisomal bifunctional enzyme